EMBL GEMs Ruegeria mobilis F1926: Glycine, serine, alanine, and threonine metabolism
Organism: Ruegeria mobilis F1926
4 reactions and 4 genes.
The model file names no subsystems; reactions are grouped by the subsystem or pathway that their identifiers have in BiGG, VMH, KEGG or MetaCyc, so a group may be only a fragment of its pathway.

1. Glycine C acetyltransferase  irreversible (GLYATi), EC 2.3.1.37
   L-2-Amino-3-oxobutanoate + CoA => Acetyl-CoA + Glycine  (cytosol)
   Genes: K529_RS15400 [WP_005608809_1]

2. HSDx, EC 1.1.1.3
   L-Homoserine + NAD+ <=> L-Aspartate 4-semialdehyde + H+ + NADH  (cytosol)
   Genes: K529_RS03060 [WP_046002412_1]

3. L-allo-Threonine Aldolase (THRA2i), EC 4.1.2.5
   L-Allo-threonine => Acetaldehyde + Glycine  (cytosol)
   Genes: glyA [WP_005621438_1] or ltaE [WP_046002563_1]

4. Threonine aldolase (THRAi), EC 4.1.2.5
   L-Threonine => Acetaldehyde + Glycine  (cytosol)
   Genes: glyA [WP_005621438_1] or ltaE [WP_046002563_1]

Genes: K529_RS15400, K529_RS03060, glyA, ltaE